Lipoprotein biosynthesis (signal peptide cleavage) in Anaerocolumna cellulosilytica

Class: Protein modification. Proteins placed by automatic annotation (unreviewed entries).

Other members. Genes: lspA (acsn021_05380, A0A6S6QV63), lsp (acsn021_25900, A0A6S6R7T2)
